Pyrroloquinoline quinone biosynthesis in Streptomyces collinus Tu 365

Class: Cofactor biosynthesis. Proteins placed by automatic annotation (unreviewed entries).

Member: pyrroloquinoline-quinone synthase (EC 1.3.3.11). Genes: pqqC (B446_06155, S5VHY5)
  6-(2-amino-2-carboxyethyl)-7,8-dioxo-1,2,3,4,7,8-hexahydroquinoline-2,4-dicarboxylate + 3 O2 = pyrroloquinoline quinone + 2 H2O2 + 2 H2O + H(+) [RHEA:10692]
Member: PqqA peptide cyclase (EC 1.21.98.4). Genes: pqqE (B446_06145, S5UM67)
  [PQQ precursor protein] + S-adenosyl-L-methionine = E-Y cross-linked-[PQQ precursor protein] + 5'-deoxyadenosine + L-methionine + H(+) [RHEA:56836]
Other members. Genes: pqqB (B446_06160, S5UQD1), pqqB (B446_05190, S5UY05), B446_06150 (S5UYI9)
